# Protein modification > acetylation > NatB N-terminal acetylase complex > catalytic component NAA20

Organism: Daucus carota
Source: MapMan bin assignment (PLAZA 5.0)

Genes assigned to this bin (1):
- DCAR_012484

Identifier: 18.2.2.1
Parent bin: Protein modification > acetylation > NatB N-terminal acetylase complex
